Organism: Thalassotalea euphylliae. Proteins placed by automatic annotation (unreviewed entries).

Sub-pathway: glutathione from L-cysteine and L-glutamate
Step 1 of 2: glutamate--cysteine ligase (EC 6.3.2.2). Genes: gshA (DXX94_15880, A0A3E0U662)
  L-cysteine + L-glutamate + ATP = gamma-L-glutamyl-L-cysteine + ADP + phosphate + H(+) [RHEA:13285]
Step 2 of 2: glutathione synthase (EC 6.3.2.3). Genes: gshB (DXX94_16575, A0A3E0U6M2)
  gamma-L-glutamyl-L-cysteine + glycine + ATP = glutathione + ADP + phosphate + H(+) [RHEA:13557]

Pathway: glutathione biosynthesis (sulfur metabolism) in Thalassotalea euphylliae.
